XMP biosynthesis via de novo pathway in Aspergillus sydowii CBS 593.65

Class: Purine metabolism. Proteins placed by automatic annotation (unreviewed entries).

Sub-pathway: XMP from IMP
Step 1 of 1: IMP dehydrogenase (EC 1.1.1.205). Genes: ASPSYDRAFT_150430 (A0A1L9TKB7)
  IMP + NAD(+) + H2O = XMP + NADH + H(+) [RHEA:11708]
